Organism: Pseudothermotoga lettingae TMO. Proteins placed by automatic annotation (unreviewed entries).

Sub-pathway: 1-deoxy-D-xylulose 5-phosphate from D-glyceraldehyde 3-phosphate and pyruvate
Step 1 of 1: 1-deoxy-D-xylulose-5-phosphate synthase (EC 2.2.1.7). Genes: dxs (Tlet_2013, A8F8T3)
  D-glyceraldehyde 3-phosphate + pyruvate + H(+) = 1-deoxy-D-xylulose 5-phosphate + CO2 [RHEA:12605]

Pathway: 1-deoxy-D-xylulose 5-phosphate biosynthesis (metabolic intermediate biosynthesis) in Pseudothermotoga lettingae TMO.
